# RNA processing > pre-mRNA splicing > spliceosome assembly and disassembly > Intron-Lariat Spliceosome (ILS) complex > component ILP1

Organism: Lolium perenne
Source: MapMan bin assignment (PLAZA 5.0)

Genes assigned to this bin (1):
- V3.Lp_chr4_0G570

Identifier: 16.2.7.3.1
Parent bin: RNA processing > pre-mRNA splicing > spliceosome assembly and disassembly > Intron-Lariat Spliceosome (ILS) complex
